Folate biosynthesis - Oceanicola sp. D3
KEGG pathway ocd00790
Organism: Oceanicola sp. D3 (Prokaryotes > Bacteria > Alphaproteobacteria > Oceanicola)
Genes are placed on KEGG's reference pathway by orthology. The organism may not use every step.
Only part of this genome's gene assignments is listed here.
Class: Metabolism > Metabolism of cofactors and vitamins

Tetrahydrofolate biosynthesis, GTP => THF (module M00126, complete in this genome)
Step 1: GTP => Formamidopyrimidine nucleoside triphosphate. GTP + H2O <=> Formamidopyrimidine nucleoside triphosphate (R00428, EC 3.5.4.16). Catalysed by GTP cyclohydrolase IB: FHY55_14750.
Step 2: Formamidopyrimidine nucleoside triphosphate => 2,5-Diaminopyrimidine nucleoside triphosphate. Formamidopyrimidine nucleoside triphosphate + H2O <=> 2,5-Diaminopyrimidine nucleoside triphosphate + Formate (R05046, EC 3.5.4.16). Catalysed by GTP cyclohydrolase IB: FHY55_14750.
Step 3: 2,5-Diaminopyrimidine nucleoside triphosphate <=> 2,5-Diamino-6-(5'-triphosphoryl-3',4'-trihydroxy-2'-oxopentyl)-amino-4-oxopyrimidine (R05048, EC 3.5.4.16). Catalysed by GTP cyclohydrolase IB: FHY55_14750.
Step 4: 2,5-Diamino-6-(5'-triphosphoryl-3',4'-trihydroxy-2'-oxopentyl)-amino-4-oxopyrimidine => 7,8-Dihydroneopterin 3'-triphosphate. 7,8-Dihydroneopterin 3'-triphosphate + H2O <=> 2,5-Diamino-6-(5'-triphosphoryl-3',4'-trihydroxy-2'-oxopentyl)-amino-4-oxopyrimidine (R04639, EC 3.5.4.16). Catalysed by GTP cyclohydrolase IB: FHY55_14750.
Step 5: 7,8-Dihydroneopterin 3'-triphosphate => Dihydroneopterin phosphate. Reaction R04638.
Step 6: Dihydroneopterin phosphate => 7,8-Dihydroneopterin. Reaction R04621.
* Alternative to steps 5-6: 7,8-Dihydroneopterin 3'-triphosphate => 7,8-Dihydroneopterin. 7,8-Dihydroneopterin 3'-triphosphate + 3 H2O <=> 7,8-Dihydroneopterin + 3 Orthophosphate (R04620, EC 3.1.3.1). Catalysed by alkaline phosphatase D: FHY55_11065.
Step 7: 7,8-Dihydroneopterin => 6-(Hydroxymethyl)-7,8-dihydropterin. 7,8-Dihydroneopterin <=> Glycolaldehyde + 6-(Hydroxymethyl)-7,8-dihydropterin (R03504, EC 4.1.2.25). Catalysed by 7,8-dihydroneopterin aldolase/epimerase/oxygenase: FHY55_14695.
Step 8: 6-(Hydroxymethyl)-7,8-dihydropterin => 6-Hydroxymethyl-7,8-dihydropterin diphosphate. ATP + 6-(Hydroxymethyl)-7,8-dihydropterin <=> AMP + 6-Hydroxymethyl-7,8-dihydropterin diphosphate (R03503, EC 2.7.6.3). Catalysed by 2-amino-4-hydroxy-6-hydroxymethyldihydropteridine diphosphokinase: folK (FHY55_18385).
Step 9: From the product of step 7: 6-(Hydroxymethyl)-7,8-dihydropterin => Dihydropteroate. 6-(Hydroxymethyl)-7,8-dihydropterin + 4-Aminobenzoate <=> Dihydropteroate + H2O (R03066, EC 2.5.1.15). Catalysed by dihydropteroate synthase: folP (FHY55_14690).
Step 10: From the product of step 8: 6-Hydroxymethyl-7,8-dihydropterin diphosphate => Dihydropteroate. 6-Hydroxymethyl-7,8-dihydropterin diphosphate + 4-Aminobenzoate <=> Diphosphate + Dihydropteroate (R03067, EC 2.5.1.15). Catalysed by dihydropteroate synthase: folP.
Step 11: Dihydropteroate => Dihydrofolate. ATP + Dihydropteroate + L-Glutamate <=> ADP + Orthophosphate + Dihydrofolate (R02237, EC 6.3.2.12, 6.3.2.17). Catalysed by dihydrofolate synthase / folylpolyglutamate synthase: FHY55_18900.
Step 12: Dihydrofolate <=> Tetrahydrofolate. Tetrahydrofolate + NAD+ <=> Dihydrofolate + NADH + H+ (R00936, EC 1.5.1.3). Catalysed by dihydrofolate reductase: FHY55_07230. Alternatively: Tetrahydrofolate + NADP+ <=> Dihydrofolate + NADPH + H+ (R00939, EC 1.5.1.3). Catalysed by dihydrofolate reductase: FHY55_07230.

Molybdenum cofactor biosynthesis, GTP => molybdenum cofactor (module M00880, complete in this genome)
Step 1: GTP => (8S)-3',8-Cyclo-7,8-dihydroguanosine 5'-triphosphate. GTP + S-Adenosyl-L-methionine + Reduced acceptor <=> (8S)-3',8-Cyclo-7,8-dihydroguanosine 5'-triphosphate + 5'-Deoxyadenosine + L-Methionine + Acceptor (R09394, EC 4.1.99.22). Catalysed by GTP 3',8-cyclase: moaA (FHY55_13305).
Step 2: (8S)-3',8-Cyclo-7,8-dihydroguanosine 5'-triphosphate => Precursor Z. (8S)-3',8-Cyclo-7,8-dihydroguanosine 5'-triphosphate + H2O <=> Precursor Z + Diphosphate (R11372, EC 4.6.1.17). Catalysed by cyclic pyranopterin monophosphate synthase: moaC (FHY55_08730).
Step 3: Precursor Z => Molybdopterin. Precursor Z + 2 Thiocarboxy-[sulfur-carrier protein] <=> Molybdopterin + 2 Sulfur-carrier protein (R09395, EC 2.8.1.12). Catalysed by molybdopterin synthase catalytic subunit: FHY55_00630.
Step 4: Molybdopterin => Adenylated molybdopterin. ATP + Molybdopterin <=> Diphosphate + Adenylated molybdopterin (R09726, EC 2.7.7.75). Catalysed by molybdopterin adenylyltransferase: moaB (FHY55_00625).
Step 5: Adenylated molybdopterin => Molybdoenzyme molybdenum cofactor. Adenylated molybdopterin + Molybdate <=> Molybdoenzyme molybdenum cofactor + AMP + H2O (R09735, EC 2.10.1.1). Catalysed by molybdopterin molybdotransferase: FHY55_02175, FHY55_08725.

Further reactions
* GTP => 2,5-Diamino-6-(5-phospho-D-ribosylamino)pyrimidin-4(3H)-one. GTP + 4 H2O <=> Formate + 2,5-Diamino-6-(5-phospho-D-ribosylamino)pyrimidin-4(3H)-one + 2 Orthophosphate (R00425, EC 3.5.4.25). Catalysed by GTP cyclohydrolase II: ribA (FHY55_00385); 3,4-dihydroxy 2-butanone 4-phosphate synthase / GTP cyclohydrolase II: ribB (FHY55_14995).
* 7,8-Dihydroneopterin => 7,8-Dihydroxanthopterin. 7,8-Dihydroneopterin + Oxygen <=> 7,8-Dihydroxanthopterin + Formate + Glycolaldehyde (R11037, EC 1.13.11.81). Catalysed by 7,8-dihydroneopterin aldolase/epimerase/oxygenase: FHY55_14695.
* 7,8-Dihydroneopterin <=> 7,8-Dihydromonapterin (R11073, EC 5.1.99.8). Catalysed by 7,8-dihydroneopterin aldolase/epimerase/oxygenase: FHY55_14695.
* Dihydrofolate <=> Folate. Dihydrofolate + NAD+ <=> Folate + NADH + H+ (R02235, EC 1.5.1.3). Catalysed by dihydrofolate reductase: FHY55_07230.
* Folate => Tetrahydrofolate. Tetrahydrofolate + 2 NAD+ <=> Folate + 2 NADH + 2 H+ (R00937, EC 1.5.1.3). Catalysed by dihydrofolate reductase: FHY55_07230.
* Tetrahydrofolate <=> THF-L-glutamate. ATP + Tetrahydrofolate + L-Glutamate <=> ADP + Orthophosphate + THF-L-glutamate (R00942, EC 6.3.2.17). Catalysed by dihydrofolate synthase / folylpolyglutamate synthase: FHY55_18900.
* Folate => Tetrahydrofolate. Tetrahydrofolate + 2 NADP+ <=> Folate + 2 NADPH + 2 H+ (R00940, EC 1.5.1.3). Catalysed by dihydrofolate reductase: FHY55_07230.
* Dihydrofolate <=> Folate. Dihydrofolate + NADP+ <=> Folate + NADPH + H+ (R02236, EC 1.5.1.3). Catalysed by dihydrofolate reductase: FHY55_07230.
* 4a-Hydroxytetrahydrobiopterin => Dihydrobiopterin. 4a-Hydroxytetrahydrobiopterin <=> Dihydrobiopterin + H2O (R04734, EC 4.2.1.96). Catalysed by 4a-hydroxytetrahydrobiopterin dehydratase: FHY55_19820.
* 7,8-Dihydrobiopterin => Tetrahydrobiopterin. Tetrahydrobiopterin + NADP+ <=> 7,8-Dihydrobiopterin + NADPH + H+ (R11765, EC 1.5.1.3). Catalysed by dihydrofolate reductase: FHY55_07230.
* Molybdoenzyme molybdenum cofactor => Guanylyl molybdenum cofactor. Molybdoenzyme molybdenum cofactor + GTP <=> Guanylyl molybdenum cofactor + Diphosphate (R11581, EC 2.7.7.77). Catalysed by molybdenum cofactor guanylyltransferase: mobA (FHY55_02170).
* Molybdoenzyme molybdenum cofactor => Cytidylyl molybdenum cofactor. Molybdoenzyme molybdenum cofactor + CTP <=> Cytidylyl molybdenum cofactor + Diphosphate (R11582, EC 2.7.7.76). Catalysed by molybdenum cofactor cytidylyltransferase: FHY55_10825, FHY55_13200.
* THF-polyglutamate <=> THF-polyglutamate. ATP + THF-polyglutamate(n) + L-Glutamate <=> ADP + Orthophosphate + THF-polyglutamate(n+1) (R04241, EC 6.3.2.17). Catalysed by dihydrofolate synthase / folylpolyglutamate synthase: FHY55_18900.

Modules complete in this genome
* Tetrahydrofolate biosynthesis, GTP => THF (M00126)
* Molybdenum cofactor biosynthesis, GTP => molybdenum cofactor (M00880)
